EMBL GEMs Lyngbya confervoides BDU141951: Glycine, serine, alanine, and threonine metabolism
Organism: Lyngbya confervoides BDU141951
3 reactions and 4 genes.
The model file names no subsystems; reactions are grouped by the subsystem or pathway that their identifiers have in BiGG, VMH, KEGG or MetaCyc, so a group may be only a fragment of its pathway.

reaction | equation | compartment | EC | gene rule | PMID
HSDx | L-Homoserine + NAD+ ⇌ L-Aspartate 4-semialdehyde + H+ + NADH | cytosol | 1.1.1.3 | WP_039727292.1 or WP_039730531.1 | -
THRA2i: L-allo-Threonine Aldolase | L-Allo-threonine → Acetaldehyde + Glycine | cytosol | 4.1.2.5 | WP_039724090.1 or WP_044151610.1 | -
THRAi: Threonine aldolase | L-Threonine → Acetaldehyde + Glycine | cytosol | 4.1.2.5 | WP_039724090.1 or WP_044151610.1 | -

Genes: WP_039727292.1, WP_039730531.1, WP_039724090.1, WP_044151610.1